Organism: Utricularia gibba
Source: MapMan bin assignment (PLAZA 5.0)

Genes assigned to this bin (2):
- unitig_32.g10842
- unitig_748.g8309

MapMan bin: Photosynthesis > CAM/C4 photosynthesis > NAD-dependent malate dehydrogenase
Identifier: 1.4.2
Parent bin: Photosynthesis > CAM/C4 photosynthesis
